Organism: Actinophytocola oryzae. Proteins placed by automatic annotation (unreviewed entries).

Sub-pathway: sn-glycerol 3-phosphate from glycerol
Step 1 of 1: glycerol kinase (EC 2.7.1.30). Genes: glpK (CLV71_120188, A0A4R7UXD1), glpK (CLV71_101748, A0A4R7W5H1), glpK (CLV71_101745, A0A4V3FV61)
  glycerol + ATP = sn-glycerol 3-phosphate + ADP + H(+) [RHEA:21644]

Pathway: glycerol degradation via glycerol kinase pathway (polyol metabolism) in Actinophytocola oryzae.
